# Ascorbate and aldarate metabolism - Streptococcus pseudoporcinus
KEGG pathway spsu00053
Organism: Streptococcus pseudoporcinus (Prokaryotes > Bacteria > Bacilli > Streptococcus)
Genes are placed on KEGG's reference pathway by orthology. The organism may not use every step.
Class: Metabolism > Carbohydrate metabolism

## Ascorbate degradation, ascorbate => D-xylulose-5P (module M00550, complete in this genome)
(1) Ascorbate => L-Ascorbate 6-phosphate. Protein N(pi)-phospho-L-histidine + Ascorbate <=> Protein histidine + L-Ascorbate 6-phosphate (R07671, EC 2.7.1.194). Catalysed by ascorbate PTS system EIIA or EIIAB component: ulaC_2 (NCTC13786_01318); ascorbate PTS system EIIB component: ulaB_1 (NCTC13786_00884), ulaB_2 (NCTC13786_01317); ascorbate PTS system EIIC component: ulaA_1 (NCTC13786_00883), ulaA_2 (NCTC13786_01316).
(2) L-Ascorbate 6-phosphate => 3-Dehydro-L-gulonate 6-phosphate. L-Ascorbate 6-phosphate + H2O <=> 3-Dehydro-L-gulonate 6-phosphate (R07677, EC 3.1.1.-). Catalysed by L-ascorbate 6-phosphate lactonase: ulaG (NCTC13786_01330).
(3) 3-Dehydro-L-gulonate 6-phosphate => L-Xylulose 5-phosphate. 3-Dehydro-L-gulonate 6-phosphate + H+ <=> L-Xylulose 5-phosphate + CO2 (R07125, EC 4.1.1.85). Catalysed by 3-dehydro-L-gulonate-6-phosphate decarboxylase: ulaD_1 (NCTC13786_01319).
(4) L-Xylulose 5-phosphate => L-Ribulose 5-phosphate. L-Ribulose 5-phosphate <=> L-Xylulose 5-phosphate (R03244, EC 5.1.3.22). Catalysed by L-ribulose-5-phosphate 3-epimerase: ulaD_2 (NCTC13786_01320).
(5) L-Ribulose 5-phosphate <=> D-Xylulose 5-phosphate (R05850, EC 5.1.3.4). Catalysed by L-ribulose-5-phosphate 4-epimerase: araD (NCTC13786_01321).

## Further reactions
  UDP-glucose => UDP-glucuronate. UDP-glucose + H2O + 2 NAD+ <=> UDP-glucuronate + 2 NADH + 2 H+ (R00286, EC 1.1.1.22). Catalysed by UDPglucose 6-dehydrogenase: hasB (NCTC13786_00136), hasB2 (NCTC13786_00335).
  beta-D-Glucuronoside => D-Glucuronate. H2O + beta-D-Glucuronoside <=> D-Glucuronate + Alcohol (R01478, EC 3.2.1.31). Catalysed by beta-glucuronidase: uidA (NCTC13786_00628).
  3-Dehydro-L-gulonate => 3-Dehydro-L-gulonate 6-phosphate. 3-Dehydro-L-gulonate + ATP <=> 3-Dehydro-L-gulonate 6-phosphate + ADP (R07127, EC 2.7.1.53). Catalysed by L-xylulokinase: lyx (NCTC13786_01327).

## Modules complete in this genome
  Ascorbate degradation, ascorbate => D-xylulose-5P (M00550)
